Fatty acid biosynthesis in Grimontia indica

Class: Lipid metabolism. Proteins placed by automatic annotation (unreviewed entries).

Member: enoyl-[acyl-carrier-protein] reductase (NADH) (EC 1.3.1.9); trans-2-enoyl-CoA reductase (NAD(+)) (EC 1.3.1.44). Genes: fabV (D515_01962, R1GSW8), fabV (D515_01824, R1IF49)
  a 2,3-saturated acyl-[ACP] + NAD(+) = a (2E)-enoyl-[ACP] + NADH + H(+) [RHEA:10240]
  a 2,3-saturated acyl-CoA + NAD(+) = a (2E)-enoyl-CoA + NADH + H(+) [RHEA:18177]
Member: beta-ketoacyl-[acyl-carrier-protein] synthase III (EC 2.3.1.180). Genes: fabH (D515_02018, R1INZ4), fabH (D515_03679, R1IQD1)
  malonyl-[ACP] + acetyl-CoA + H(+) = 3-oxobutanoyl-[ACP] + CO2 + CoA [RHEA:12080]
Member: 3-hydroxyacyl-[acyl-carrier-protein] dehydratase (EC 4.2.1.59); trans-2-decenoyl-[acyl-carrier-protein] isomerase (EC 5.3.3.14). Genes: fabA (D515_00249, R1GX60)
  a (3R)-hydroxyacyl-[ACP] = a (2E)-enoyl-[ACP] + H2O [RHEA:13097]
  (3R)-hydroxydecanoyl-[ACP] = (2E)-decenoyl-[ACP] + H2O [RHEA:41860]
  (2E)-decenoyl-[ACP] = (3Z)-decenoyl-[ACP] [RHEA:23568]
Member: 3-oxoacyl-[acyl-carrier-protein] reductase (EC 1.1.1.100). Genes: D515_03681 (R1IJA9)
  a (3R)-hydroxyacyl-[ACP] + NADP(+) = a 3-oxoacyl-[ACP] + NADPH + H(+) [RHEA:17397]
Member: beta-ketoacyl-[acyl-carrier-protein] synthase I (EC 2.3.1.41). Genes: D515_01074 (R1IGY9), D515_00707 (R1IRM2)
  a fatty acyl-[ACP] + malonyl-[ACP] + H(+) = a 3-oxoacyl-[ACP] + holo-[ACP] + CO2 [RHEA:22836]
  (3Z)-decenoyl-[ACP] + malonyl-[ACP] + H(+) = 3-oxo-(5Z)-dodecenoyl-[ACP] + holo-[ACP] + CO2 [RHEA:54940]
Member: beta-ketoacyl-[acyl-carrier-protein] synthase I (EC 2.3.1.41); beta-ketoacyl-[acyl-carrier-protein] synthase II (EC 2.3.1.179). Genes: D515_03683 (R1GN98)
  a fatty acyl-[ACP] + malonyl-[ACP] + H(+) = a 3-oxoacyl-[ACP] + holo-[ACP] + CO2 [RHEA:22836]
  (9Z)-hexadecenoyl-[ACP] + malonyl-[ACP] + H(+) = 3-oxo-(11Z)-octadecenoyl-[ACP] + holo-[ACP] + CO2 [RHEA:55040]
Other members. Genes: D515_03879 (R1GMQ5), acpP (D515_03682, R1GN21), D515_00518 (R1GX10), D515_03002 (R1ISA6), D515_00521 (R1ISY1), acpP (D515_00531, R1ISY9)
